Pathway: O-Antigen nucleotide sugar biosynthesis - Bacteroides caecimuris
KEGG pathway bcae00541
Organism: Bacteroides caecimuris (Prokaryotes > Bacteria > Bacteroidota > Bacteroides)
Genes are placed on KEGG's reference pathway by orthology. The organism may not use every step.
Only part of this genome's gene assignments is listed here.
Class: Metabolism > Glycan biosynthesis and metabolism

## CMP-KDO biosynthesis, ribulose-5P => CMP-KDO (module M00063, complete in this genome)
1) D-Ribulose 5-phosphate <=> D-Arabinose 5-phosphate. D-Arabinose 5-phosphate <=> D-Ribulose 5-phosphate (R01530, EC 5.3.1.13). Catalysed by arabinose-5-phosphate isomerase: A4V03_18795.
2) D-Arabinose 5-phosphate => 3-Deoxy-D-manno-octulosonate 8-phosphate. 3-Deoxy-D-manno-octulosonate 8-phosphate + Orthophosphate <=> Phosphoenolpyruvate + D-Arabinose 5-phosphate + H2O (R03254, EC 2.5.1.55). Catalysed by 2-dehydro-3-deoxyphosphooctonate aldolase (KDO 8-P synthase): A4V03_02915.
3) 3-Deoxy-D-manno-octulosonate 8-phosphate => 3-Deoxy-D-manno-octulosonate. 3-Deoxy-D-manno-octulosonate 8-phosphate + H2O <=> 3-Deoxy-D-manno-octulosonate + Orthophosphate (R03350, EC 3.1.3.45). Catalysed by 3-deoxy-D-manno-octulosonate 8-phosphate phosphatase (KDO 8-P phosphatase): A4V03_12385.
4) 3-Deoxy-D-manno-octulosonate => CMP-3-deoxy-D-manno-octulosonate. CTP + 3-Deoxy-D-manno-octulosonate <=> Diphosphate + CMP-3-deoxy-D-manno-octulosonate (R03351, EC 2.7.7.38). Catalysed by 3-deoxy-manno-octulosonate cytidylyltransferase (CMP-KDO synthetase): A4V03_08965.

## dTDP-L-Rha biosynthesis, Glc-1P => dTDP-L-Rha (module M00793, complete in this genome)
1) D-Glucose 1-phosphate => dTDP-glucose. dTTP + D-Glucose 1-phosphate <=> Diphosphate + dTDP-glucose (R02328, EC 2.7.7.24). Catalysed by glucose-1-phosphate thymidylyltransferase: A4V03_13005.
2) dTDP-glucose => dTDP-4-oxo-6-deoxy-D-glucose. dTDP-glucose <=> dTDP-4-oxo-6-deoxy-D-glucose + H2O (R06513, EC 4.2.1.46). Catalysed by dTDP-glucose 4,6-dehydratase: A4V03_13010.
3) dTDP-4-oxo-6-deoxy-D-glucose <=> dTDP-4-dehydro-beta-L-rhamnose (R06514, EC 5.1.3.13). Catalysed by dTDP-4-dehydrorhamnose 3,5-epimerase: A4V03_08670.
4) dTDP-4-dehydro-beta-L-rhamnose => dTDP-L-rhamnose. dTDP-L-rhamnose + NADP+ <=> dTDP-4-dehydro-beta-L-rhamnose + NADPH + H+ (R02777, EC 1.1.1.133). Catalysed by dTDP-4-dehydrorhamnose reductase: A4V03_12520.

## GDP-L-Fuc biosynthesis, GDP-Man => GDP-L-Fuc (module M01016, complete in this genome)
1) GDP-mannose => GDP-4-dehydro-6-deoxy-D-mannose. GDP-mannose <=> GDP-4-dehydro-6-deoxy-D-mannose + H2O (R00888, EC 4.2.1.47). Catalysed by GDPmannose 4,6-dehydratase: A4V03_07015.
2) GDP-4-dehydro-6-deoxy-D-mannose => GDP-L-fucose. GDP-L-fucose + NADP+ <=> GDP-4-dehydro-6-deoxy-D-mannose + NADPH + H+ (R05692, EC 1.1.1.271). Catalysed by GDP-L-fucose synthase: A4V03_07010.

## Further reactions
- UDP-glucose => UDP-glucuronate. UDP-glucose + H2O + 2 NAD+ <=> UDP-glucuronate + 2 NADH + 2 H+ (R00286, EC 1.1.1.22). Catalysed by UDPglucose 6-dehydrogenase: A4V03_08665.
- Sedoheptulose 7-phosphate <=> D-glycero-beta-D-manno-Heptose 7-phosphate (R05645, EC 5.3.1.28). Catalysed by D-sedoheptulose 7-phosphate isomerase: A4V03_19010.
- Sedoheptulose 7-phosphate <=> D-glycero-alpha-D-manno-Heptose 7-phosphate (R09769, EC 5.3.1.28). Catalysed by D-sedoheptulose 7-phosphate isomerase: A4V03_19010.
- UDP-N-acetyl-alpha-D-glucosamine <=> UDP-N-acetyl-D-mannosamine (R00420, EC 5.1.3.14). Catalysed by UDP-N-acetylglucosamine 2-epimerase (non-hydrolysing): A4V03_07105.
- D-Mannose 1-phosphate <=> GDP-mannose. GTP + D-Mannose 1-phosphate <=> Diphosphate + GDP-mannose (R00885, EC 2.7.7.13). Catalysed by mannose-1-phosphate guanylyltransferase: A4V03_10130, A4V03_16680.
- N-Acetylneuraminate => N-Acetyl-D-mannosamine. N-Acetylneuraminate <=> N-Acetyl-D-mannosamine + Pyruvate (R01811, EC 4.1.3.3). Catalysed by N-acetylneuraminate lyase: A4V03_11375.

## Modules complete in this genome
- CMP-KDO biosynthesis, ribulose-5P => CMP-KDO (M00063)
- dTDP-L-Rha biosynthesis, Glc-1P => dTDP-L-Rha (M00793)
- GDP-L-Fuc biosynthesis, GDP-Man => GDP-L-Fuc (M01016)
